Organism: Alginatibacterium sediminis. Proteins placed by automatic annotation (unreviewed entries).

Member: anhydro-N-acetylmuramic acid kinase (EC 2.7.1.170). Genes: anmK (DBZ36_15745, A0A420E8R8)
  1,6-anhydro-N-acetyl-beta-muramate + ATP + H2O = N-acetyl-D-muramate 6-phosphate + ADP + H(+) [RHEA:24952]
Member: UDP-N-acetylmuramate L-alanyl-gamma-D-glutamyl-meso-2,6-diaminoheptanedioate ligase (EC 6.3.2.45). Genes: mpl (DBZ36_15960, A0A420E991)
  UDP-N-acetyl-alpha-D-muramate + L-alanyl-gamma-D-glutamyl-meso-2,6-diaminopimelate + ATP = UDP-N-acetyl-alpha-D-muramoyl-L-alanyl-gamma-D-glutamyl-meso-2,6-diaminopimelate + ADP + phosphate + H(+) [RHEA:29563]
Other members. Genes: nagZ (DBZ36_03455, A0A420EG42)

Pathway: peptidoglycan recycling (cell wall biogenesis) in Alginatibacterium sediminis.
